L-proline degradation into L-glutamate in Billgrantia gudaonensis

Class: Amino-acid degradation. Proteins placed by automatic annotation (unreviewed entries).

Sub-pathway: L-glutamate from L-proline
Step 2 of 2: L-glutamate gamma-semialdehyde dehydrogenase (EC 1.2.1.88); proline dehydrogenase (EC 1.5.5.2). Genes: SAMN04487954_1262 (A0A1G9EAQ8)
  L-glutamate 5-semialdehyde + NAD(+) + H2O = L-glutamate + NADH + 2 H(+) [RHEA:30235]
  L-proline + a quinone = (S)-1-pyrroline-5-carboxylate + a quinol + H(+) [RHEA:23784]
